Organism: Homo sapiens
Modification: phosphorylation
Evidence: text mining, prediction, high-throughput screens or automatic expansion of pathway diagrams; not curated as such by hand; the effect may be indirect

Proteins and sites reported downstream:
LATS1: Ser909 [REACH; PMID 29093443]

Upstream protein: ATP8A1
Protein name: Phospholipid-transporting ATPase IA